Glycerolipid metabolism in Catenibacterium sp. CAG:290 (metagenomic species pangenome msp_0281)
Subsystem of Gut microbiome atlas model msp_0281, a genome-scale metabolic model of Catenibacterium sp. CAG:290 (metagenomic species pangenome msp_0281). It holds 16 reactions.
The model file names no subsystems; reactions are grouped by the subsystem or pathway that their identifiers have in BiGG, VMH, KEGG or MetaCyc, so a group may be only a fragment of its pathway.

- NADH + H+ + Glycerone => NAD + Glycerol in the cytosol. Glycerol:NAD+ oxidoreductase (EC 1.1.1.6), no gene assigned.
- ATP + Glycerol => ADP + Glycerol-3-phosphate in the cytosol. ATP:glycerol 3-phosphotransferase (EC 2.7.1.30), no gene assigned.
- Glycerol-3-phosphate + Acyl-CoA => CoA + 1-Acyl-sn-glycerol 3-phosphate in the cytosol. acyl-CoA:sn-glycerol-3-phosphate 1-O-acyltransferase (EC 2.3.1.15), no gene assigned.
- 1-Acyl-sn-glycerol 3-phosphate + Acyl-CoA => CoA + 1,2-diacyl-sn-glycerol 3-phosphate in the cytosol. 1-acylglycerol-3-phosphate O-acyltransferase (EC 2.3.1.51), no gene assigned.
- NADH + H+ + D-Glyceraldehyde => NAD + Glycerol in the cytosol. Glycerol:NAD+ oxidoreductase (EC 1.1.1.1, 1.1.1.2, 1.1.1.21, 1.1.1.72), no gene assigned.
- NADPH + H+ + D-Glyceraldehyde => NADP + Glycerol in the cytosol. Glycerol:NADP+ oxidoreductase (EC 1.1.1.1, 1.1.1.2, 1.1.1.21, 1.1.1.72), no gene assigned.
- H2O + NAD + D-Glyceraldehyde => NADH + 2 H+ + Glycerate in the cytosol. D-Glyceraldehyde:NAD+ oxidoreductase (EC 1.2.1.3), no gene assigned.
- NADH + H+ + 3-Hydroxypropanal => NAD + 1,3-Propanediol in the cytosol. propane-1,3-diol:NAD+ 1-oxidoreductase (EC 1.1.1.202), no gene assigned.
- H2O + DGDG => Galactose + MGDG in the cytosol. Digalactosyl-diacylglycerol galactohydrolase (EC 3.2.1.22), no gene assigned.
- H2O + Glyceride => Carboxylic acid + H+ + Glycerol in the cytosol. Glycerol-ester acylhydrolase (EC 3.1.1.23, 3.1.1.79), no gene assigned.
- ATP + 1,2-Diacyl-sn-glycerol => ADP + 1,2-diacyl-sn-glycerol 3-phosphate in the cytosol. ATP:1,2-diacylglycerol 3-phosphotransferase (EC 2.7.1.107), no gene assigned.
- H2O + 1,2-Diacyl-sn-glycerol => Carboxylic acid + H+ + Glyceride in the cytosol. 1,2-Diacyl-sn-glycerol acylhydrolase (EC 3.1.1.3, 3.1.1.79), no gene assigned.
- UDP-glucose + 1,2-Diacyl-sn-glycerol <=> UDP + Glcbeta1->3acyl2Gro in the cytosol. UDPglucose:1,2-diacylglycerol 3-D-glucosyltransferase (EC 2.4.1.157), no gene assigned.
- UDP-glucose + Glcbeta1->3acyl2Gro <=> UDP + Diglucosyl-diacylglycerol in the cytosol. Diglucosyl diacylglycerol synthase (EC 2.4.1.-), no gene assigned.
- Phosphatidylglycerol + Diglucosyl-diacylglycerol <=> 1,2-Diacyl-sn-glycerol + Glycerophosphoglycoglycerolipid in the cytosol. Phosphatidylglycerol:membrane-derived-oligosaccharide-D-glucose (EC 2.7.8.20), no gene assigned.
- UDP-6-sulfoquinovose + 1,2-Diacyl-sn-glycerol <=> UDP + SQDG in the cytosol. UDP-sulfoquinovose:diacylglycerol alpha-D-sulfoquinovosyltransferase (EC 2.4.1.-), no gene assigned.